Pyruvate fermentation in Vibrio aerogenes CECT 7868

Class: Fermentation. Proteins placed by automatic annotation (unreviewed entries).

Sub-pathway: formate from pyruvate
Step 1 of 1: formate C-acetyltransferase (EC 2.3.1.54). Genes: pflB (VA7868_01015, A0A1M5X8T7)
  formate + acetyl-CoA = pyruvate + CoA [RHEA:11844]
